# Inositol phosphate metabolism - Xylella fastidiosa M12
KEGG pathway xfm00562
Organism: Xylella fastidiosa M12 (Prokaryotes > Bacteria > other Gammaproteobacteria > Xylella)
Genes are placed on KEGG's reference pathway by orthology. The organism may not use every step.
Class: Metabolism > Carbohydrate metabolism

Reactions
  1D-myo-Inositol 3-phosphate => myo-Inositol. 1D-myo-Inositol 3-phosphate + H2O <=> myo-Inositol + Orthophosphate (R01187, EC 3.1.3.25). Catalysed by myo-inositol-1(or 4)-monophosphatase: Xfasm12_1636.
  Inositol 1-phosphate => myo-Inositol. Inositol 1-phosphate + H2O <=> myo-Inositol + Orthophosphate (R01185, EC 3.1.3.25). Catalysed by myo-inositol-1(or 4)-monophosphatase: Xfasm12_1636.
  Glycerone phosphate => D-Glyceraldehyde 3-phosphate. D-Glyceraldehyde 3-phosphate <=> Glycerone phosphate (R01015, EC 5.3.1.1). Catalysed by triosephosphate isomerase (TIM): Xfasm12_0267.
  myo-Inositol 4-phosphate => myo-Inositol. myo-Inositol 4-phosphate + H2O <=> myo-Inositol + Orthophosphate (R01186, EC 3.1.3.25). Catalysed by myo-inositol-1(or 4)-monophosphatase: Xfasm12_1636.

Compounds on the reference map, across all species
Acetyl-CoA; D-Glucose 6-phosphate; Glycerone phosphate; D-Glyceraldehyde 3-phosphate; myo-Inositol; D-Glucuronate; 3-Oxopropanoate; D-Tagaturonate; 1,2-Diacyl-sn-glycerol; 2,4,6/3,5-Pentahydroxycyclohexanone; Inositol 1-phosphate; 1-Phosphatidyl-D-myo-inositol; Phytic acid; 1D-myo-Inositol 1,4-bisphosphate; 1D-myo-Inositol 1,3,4-trisphosphate; D-myo-Inositol 1,4,5-trisphosphate; 1D-myo-Inositol 1,3,4,5-tetrakisphosphate; 1-Phosphatidyl-1D-myo-inositol 4-phosphate; 1D-myo-Inositol 1,3,4,5,6-pentakisphosphate; myo-Inositol 4-phosphate; D-Bornesitol; L-Bornesitol; 1D-myo-Inositol 3-phosphate; D-myo-Inositol 1,3-bisphosphate; D-myo-Inositol 3,4-bisphosphate; 3D-3,5/4-Trihydroxycyclohexane-1,2-dione; 1D-myo-Inositol 1,3,4,6-tetrakisphosphate; 1D-myo-Inositol 3,4,5,6-tetrakisphosphate; 1-Phosphatidyl-1D-myo-inositol 3-phosphate; D-myo-Inositol 1,2,4,5,6-pentakisphosphate; Inositol 1,2,3,5,6-pentakisphosphate; 1-Phosphatidyl-D-myo-inositol 4,5-bisphosphate; Phosphatidylinositol-3,4,5-trisphosphate; scyllo-Inositol; 2-Deoxy-5-keto-D-gluconic acid; 2-Deoxy-5-keto-D-gluconic acid 6-phosphate; 1-Phosphatidyl-1D-myo-inositol 3,4-bisphosphate; 1D-myo-Inositol 1,4,5,6-tetrakisphosphate; 1-Phosphatidyl-1D-myo-inositol 3,5-bisphosphate; 1-Phosphatidyl-1D-myo-inositol 5-phosphate; 5-Deoxy-D-glucuronate; CDP-1L-myo-inositol; Bis(1L-myo-inositol)-3,1'-phosphate 1-phosphate; 1D-chiro-Inositol; 1-Keto-D-chiro-inositol; 3-Dehydro-scyllo-inosose; 5-Dehydro-L-gluconate

Related pathways
  Glycolysis / Gluconeogenesis; Citrate cycle (TCA cycle); Pentose and glucuronate interconversions; Glycerophospholipid metabolism
